Organism: Quercus lobata
Source: ValleyoakCyc enzyme list, placed on PMN pathways by enzyme name (computationally predicted pathway/genome database)

Reaction steps:
1. L-glutamate + H+ => 4-aminobutanoate + CO2 (EC 4.1.1.15)
   enzyme: glutamate decarboxylase A, encoded by QL10P033056, QL02P060185, QL02P060261, QL03P040706, QL03P040713

Genes (5): QL10P033056, QL02P060185, QL02P060261, QL03P040706, QL03P040713

This is the pathway L-glutamate degradation IX (via 4-aminobutanoate)

Identifier: PWY0-1305
Synonyms: glutamate dependent acid resistance; L-glutamate degradation IX (via 4-aminobutyrate)
Pathway class: Acid Resistance; L-glutamate Degradation
Evidence in the reference record: experimental
